4 hydroxyphenylacetate catabolism in Hymenobacter swuensis DY53
Subsystem of EMBL GEMs Hymenobacter swuensis DY53, a genome-scale metabolic model of Hymenobacter swuensis DY53. It holds 8 reactions and 4 genes.
The model file names no subsystems; reactions are grouped by the subsystem or pathway that their identifiers have in BiGG, VMH, KEGG or MetaCyc, so a group may be only a fragment of its pathway.

1. 4 hydroxyphenylacetate 3 monooxygenase FADH2, EC 1.14.14.9
   FADH2 + O2 + 4-Hydroxyphenylacetate => FAD + H2O + 3-4-Dihydroxyphenylacetate  (cytosol)
   Genes: WP_081768532.1

2. 3 4 dihydroxyphenylacetate 2 3 dioxygenase, EC 1.13.11.15
   O2 + 3-4-Dihydroxyphenylacetate => H+ + 2-Hydroxy-5-carboxymethylmuconate-Semialdehyde  (cytosol)

3. 4 carboxy 2 hydroxymuconate 6 semialdehyde dehydrogenase, EC 1.2.1.60
   H2O + NAD+ + 2-Hydroxy-5-carboxymethylmuconate-Semialdehyde => 2 H+ + NADH + 5-Carboxymethyl-2-hydroxymuconate  (cytosol)
   Genes: WP_044000611.1

4. 5 carboxymethyl 2 hydroxymuconate delta isomerase, EC 5.3.3.10
   5-Carboxymethyl-2-hydroxymuconate => 5-Carboxy-2-oxohept-3-enedioate  (cytosol)
   Genes: WP_052346247.1

5. 5 carboxy 2 oxohept 3 enedioate decarboxylation
   H+ + 5-Carboxy-2-oxohept-3-enedioate => CO2 + 2-Hydroxyhepta-2-4-dienedioate  (cytosol)
   Genes: WP_044001763.1

6. 2hh24dd hydratase
   H2O + 2-Hydroxyhepta-2-4-dienedioate => 4-Hydroxy-2-ketopimelate  (cytosol)

7. 4h2kpi Lyase, EC 4.1.2.52
   4-Hydroxy-2-ketopimelate => Pyruvate + Succinic semialdehyde  (cytosol)

8. 4 hydroxyphenylacetate 3 monooxygenase nadh, EC 1.14.14.9
   H+ + NADH + O2 + 4-Hydroxyphenylacetate => H2O + NAD+ + 3-4-Dihydroxyphenylacetate  (cytosol)
   Genes: WP_081768532.1